Methane metabolism - Cellulomonas wangleii
KEGG pathway cwan00680
Organism: Cellulomonas wangleii (Prokaryotes > Bacteria > Actinomycetota > Cellulomonas)
The steps and any description are KEGG's general ones. This genome's genes are matched to them by orthology.
Class: Metabolism > Energy metabolism

Methane is metabolized principally by methanotrophs and methanogens in the global carbon cycle. Methanotrophs consume methane as the only source of carbon, while methanogens produce methane as a metabolic byproduct. Methylotrophs, which are microorganisms that can obtain energy for growth by oxidizing one-carbon compounds, such as methanol and methane, are situated between methanotrophs and methanogens. Methanogens can obtain energy for growth by converting a limited number of substrates to methane under anaerobic conditions. Three types of methanogenic pathways are known: CO2 to methane, methanol to methane, and acetate to methane. Methanogens use 2-mercaptoethanesulfonate (CoM; coenzyme M) as the terminal methyl carrier in methanogenesis and have four enzymes for CoM biosynthesis. Coenzyme B-Coenzyme M heterodisulfide reductase (Hdr), requiring for the final reaction steps of methanogenic pathway, is divided into two types: cytoplasmic HdrABC in most methanogens and membrane-bound HdrED in Methanosarcina species. In methanotrophs and methyltrophs methane is oxidized to form formaldehyde, which is at the diverging point for further oxidation to CO2 for energy source and assimilation for biosynthesis. There are three pathways that convert formaldehyde to C2 or C3 compounds: serine pathway, ribulose monophosphate pathway, and xylulose monophosphate pathway. The first two pathways are found in prokaryotes and the third is found in yeast. As a special case of methylotrophs, various amines can be used as carbon sources in trimethylamine metabolism.

Serine biosynthesis, glycerate-3P => serine (module M00020, complete in this genome):
1) 3-Phospho-D-glycerate => 3-Phosphonooxypyruvate. 3-Phospho-D-glycerate + NAD+ <=> 3-Phosphonooxypyruvate + NADH + H+ (R01513, EC 1.1.1.95). Catalysed by D-3-phosphoglycerate dehydrogenase / 2-oxoglutarate reductase: serA (KG103_07910).
2) 3-Phosphonooxypyruvate => O-Phospho-L-serine. O-Phospho-L-serine + 2-Oxoglutarate <=> 3-Phosphonooxypyruvate + L-Glutamate (R04173, EC 2.6.1.52). Catalysed by phosphoserine aminotransferase: KG103_04080.
3) O-Phospho-L-serine => L-Serine. O-Phospho-L-serine + H2O <=> L-Serine + Orthophosphate (R00582, EC 3.1.3.3). Catalysed by phosphoserine phosphatase: serB (KG103_08510).

Formaldehyde assimilation, ribulose monophosphate pathway (module M00345, partly present):
1) D-Ribulose 5-phosphate + Formaldehyde => D-arabino-Hex-3-ulose 6-phosphate. Reaction R05338. No gene is listed for this step.
2) D-arabino-Hex-3-ulose 6-phosphate => D-Fructose 6-phosphate. Reaction R05339. No gene is listed for this step.
3) D-Fructose 6-phosphate => D-Fructose 1,6-bisphosphate. ATP + D-Fructose 6-phosphate <=> ADP + D-Fructose 1,6-bisphosphate (R00756, EC 2.7.1.11). Catalysed by ATP-dependent phosphofructokinase / diphosphate-dependent phosphofructokinase: KG103_09955, KG103_17855.
4) D-Fructose 1,6-bisphosphate <=> D-Glyceraldehyde 3-phosphate. D-Fructose 1,6-bisphosphate <=> Glycerone phosphate + D-Glyceraldehyde 3-phosphate (R01068, EC 4.1.2.13). Catalysed by fructose-bisphosphate aldolase, class II: fbaA (KG103_15130).

Further reactions:
Glycine => L-Serine. 5,10-Methylenetetrahydrofolate + Glycine + H2O <=> Tetrahydrofolate + L-Serine (R00945, EC 2.1.2.1). Catalysed by glycine hydroxymethyltransferase: KG103_12605.
2-Phospho-D-glycerate <=> Phosphoenolpyruvate. 2-Phospho-D-glycerate <=> Phosphoenolpyruvate + H2O (R00658, EC 4.2.1.11). Catalysed by enolase 1/2/3: eno (KG103_04785).
Phosphoenolpyruvate => Oxaloacetate. Orthophosphate + Oxaloacetate <=> H2O + Phosphoenolpyruvate + CO2 (R00345, EC 4.1.1.31). Catalysed by phosphoenolpyruvate carboxylase: KG103_11460.
Oxaloacetate => (S)-Malate. (S)-Malate + NAD+ <=> Oxaloacetate + NADH + H+ (R00342, EC 1.1.1.37). Catalysed by malate dehydrogenase: KG103_12715.
Acetate <=> Acetyl phosphate. ATP + Acetate <=> ADP + Acetyl phosphate (R00315, EC 2.7.2.1). Catalysed by acetate kinase: KG103_12970.
Acetyl phosphate <=> Acetyl-CoA. Acetyl-CoA + Orthophosphate <=> CoA + Acetyl phosphate (R00230, EC 2.3.1.8). Catalysed by phosphate acetyltransferase: pta (KG103_12965).
Acetate <=> Acetyl-CoA. ATP + Acetate + CoA <=> AMP + Diphosphate + Acetyl-CoA (R00235, EC 6.2.1.1). Catalysed by acetyl-CoA synthetase: acs (KG103_07005), acs (KG103_14240).
Coenzyme F420-0 => Coenzyme F420-1. Coenzyme F420-0 + GTP + L-Glutamate <=> Coenzyme F420-1 + GDP + Orthophosphate (R09399, EC 6.3.2.31). Catalysed by coenzyme F420-0:L-glutamate ligase / coenzyme F420-1:gamma-L-glutamate ligase: KG103_07160.
Coenzyme F420-1 => Coenzyme F420. Coenzyme F420-1 + GTP + L-Glutamate <=> Coenzyme F420 + GDP + Orthophosphate (R09400, EC 6.3.2.34). Catalysed by coenzyme F420-0:L-glutamate ligase / coenzyme F420-1:gamma-L-glutamate ligase: KG103_07160.
(2R)-3-Sulfolactate => 3-Sulfopyruvate. (2R)-3-Sulfolactate + NAD+ <=> 3-Sulfopyruvate + NADH + H+ (R07136, EC 1.1.1.37). Catalysed by malate dehydrogenase: KG103_12715.
L-Serine => 5,10-Methylenetetrahydromethanopterin. L-Serine + 5,6,7,8-Tetrahydromethanopterin <=> 5,10-Methylenetetrahydromethanopterin + Glycine + H2O (R09099, EC 2.1.2.1). Catalysed by glycine hydroxymethyltransferase: KG103_12605.
2-Phospho-D-glycerate <=> 3-Phospho-D-glycerate (R01518, EC 5.4.2.11). Catalysed by 2,3-bisphosphoglycerate-dependent phosphoglycerate mutase: KG103_03365.
Pyruvate => Phosphoenolpyruvate. ATP + Pyruvate + H2O <=> AMP + Phosphoenolpyruvate + Orthophosphate (R00199, EC 2.7.9.2). Catalysed by pyruvate, water dikinase: KG103_01490.

Modules complete in this genome:
Serine biosynthesis, glycerate-3P => serine (M00020)
